Tricarboxylic acid cycle in Halomonas beimenensis

Class: Carbohydrate metabolism. Proteins placed by automatic annotation (unreviewed entries).

Sub-pathway: isocitrate from oxaloacetate
Step 1 of 2: citrate synthase (unknown stereospecificity) (EC 2.3.3.16); citrate (Si)-synthase (EC 2.3.3.1). Genes: BEI_2507 (A0A291P9D4)
  oxaloacetate + acetyl-CoA + H2O = citrate + CoA + H(+) [RHEA:16845]
Step 1 of 2: citrate synthase (unknown stereospecificity) (EC 2.3.3.16); citrate (Si)-synthase (EC 2.3.3.1); 2-methylcitrate synthase (EC 2.3.3.5). Genes: prpC (BEI_0897, A0A291P4N5)
  oxaloacetate + acetyl-CoA + H2O = citrate + CoA + H(+) [RHEA:16845]
  propanoyl-CoA + oxaloacetate + H2O = (2S,3S)-2-methylcitrate + CoA + H(+) [RHEA:23780]
Step 2 of 2: aconitate hydratase (EC 4.2.1.3). Genes: BEI_3232 (A0A291PBJ2)
  citrate = D-threo-isocitrate [RHEA:10336]
Step 2 of 2: aconitate hydratase (EC 4.2.1.3); 2-methylisocitrate dehydratase (EC 4.2.1.99). Genes: acnB (BEI_2000, A0A291P7Z4)
  citrate = D-threo-isocitrate [RHEA:10336]
  (2S,3R)-3-hydroxybutane-1,2,3-tricarboxylate = 2-methyl-cis-aconitate + H2O [RHEA:17941]

Sub-pathway: succinate from succinyl-CoA (ligase route)
Step 1 of 1: succinate--CoA ligase (ADP-forming) (EC 6.2.1.5); succinate--CoA ligase (GDP-forming) (EC 6.2.1.4). Genes: sucC (BEI_2499, A0A291P989), sucD (BEI_2498, A0A291P9D2)
  succinate + ATP + CoA = succinyl-CoA + ADP + phosphate [RHEA:17661]
  GTP + succinate + CoA = succinyl-CoA + GDP + phosphate [RHEA:22120]

Sub-pathway: fumarate from succinate (eukaryal route)
Step 1 of 1: succinate dehydrogenase (EC 1.3.5.1). Genes: sdhA (BEI_2504, A0A291P9F2)
  a quinone + succinate = fumarate + a quinol [RHEA:40523]

Sub-pathway: (S)-malate from fumarate
Step 1 of 1: fumarate hydratase (EC 4.2.1.2). Genes: fumC (BEI_2049, A0A291P7Z7)
  (S)-malate = fumarate + H2O [RHEA:12460]

Not placed at a step:
Other members. Genes: sdhD (BEI_2505, A0A291P9G5)
